Organism: Ostreococcus lucimarinus
Source: OlucimarinusCyc enzyme list, placed on PMN pathways by enzyme name (computationally predicted pathway/genome database)

Reactions in order:
1. a CDP-diacylglycerol + myo-inositol => a 1-phosphatidyl-1D-myo-inositol + CMP + H+ (EC 2.7.8.11)
   enzyme: phosphatidylinositol synthase, encoded by GWEUK.19.88.1

Genes (1): GWEUK.19.88.1

Pathway name: phosphatidylinositol biosynthesis II (eukaryotes)

Identifier: PWY-7625
Synonyms: L-1-phosphatidyl-inositol biosynthesis II (eukaryotes)
Pathway class: Phosphatidylinositol Biosynthesis
Linked pathways: a CDP-diacylglycerol -> CDP-diacylglycerol biosynthesis I; myo-inositol -> myo-inositol biosynthesis
Evidence in the reference record: computational

Summary (from the reference record of this pathway):
L-1-phosphatidylinositols (PI) are glycerophospholipids that serve as a a minor component in the cytosolic side of eukaryotic cell membranes. Phosphatidylinositol lipids are known as inositides or phosphoinositides. The most common fatty acids of mammalian phosphatidylinositols are stearate in the sn-1 position and arachidonate in the sn-2 position. In eukaryotes PI is synthsized from myo-inositol and a CDP-diacylglycerol in a single step, catalyzed by the enzyme phosphatidylinositol synthase. Bacteria do not possess this enzyme. Instead, they use two enzymes - phosphatidylinositol phosphate synthase, which uses 1D-myo-inositol 3-monophosphate rather than myo-inositol as a substrate, and a phosphatase (see phosphatidylinositol biosynthesis I (bacteria)) [PMID 20798167].
